L-leucine biosynthesis in Thiomicrorhabdus sediminis

Class: Amino-acid biosynthesis. Proteins placed by automatic annotation (unreviewed entries).

Sub-pathway: L-leucine from 3-methyl-2-oxobutanoate
Step 1 of 4: 2-isopropylmalate synthase (EC 2.3.3.13). Genes: leuA (FE785_08105, A0A4P9K6G8), leuA (FE785_00250, A0A4V1HHI7)
  3-methyl-2-oxobutanoate + acetyl-CoA + H2O = (2S)-2-isopropylmalate + CoA + H(+) [RHEA:21524]
Step 2 of 4: 3-isopropylmalate dehydratase (EC 4.2.1.33). Genes: leuD (FE785_03355, A0A4P9K492), leuC (FE785_03350, A0A4P9K4S5)
  (2R,3S)-3-isopropylmalate = (2S)-2-isopropylmalate [RHEA:32287]
Step 3 of 4: 3-isopropylmalate dehydrogenase (EC 1.1.1.85). Genes: leuB (FE785_03360, A0A4V1HHP5)
  (2R,3S)-3-isopropylmalate + NAD(+) = 4-methyl-2-oxopentanoate + CO2 + NADH [RHEA:32271]
Step 4 of 4: branched-chain-amino-acid transaminase (EC 2.6.1.42). Genes: ilvE (FE785_08745, A0A4P9K8A4)
  L-isoleucine + 2-oxoglutarate = (S)-3-methyl-2-oxopentanoate + L-glutamate [RHEA:24801]
  L-leucine + 2-oxoglutarate = 4-methyl-2-oxopentanoate + L-glutamate [RHEA:18321]
  L-valine + 2-oxoglutarate = 3-methyl-2-oxobutanoate + L-glutamate [RHEA:24813]
